L-lysine biosynthesis via DAP pathway in Polaribacter atrinae

Class: Amino-acid biosynthesis. Proteins placed by automatic annotation (unreviewed entries).

Sub-pathway: (S)-tetrahydrodipicolinate from L-aspartate
Step 1 of 4: aspartate kinase (EC 2.7.2.4). Genes: LPB303_07810 (A0A176TCZ2)
  L-aspartate + ATP = 4-phospho-L-aspartate + ADP [RHEA:23776]
Step 1 of 4: aspartate kinase (EC 2.7.2.4); homoserine dehydrogenase (EC 1.1.1.3). Genes: LPB303_11425 (A0A176T9W3)
  L-aspartate + ATP = 4-phospho-L-aspartate + ADP [RHEA:23776]
  L-homoserine + NAD(+) = L-aspartate 4-semialdehyde + NADH + H(+) [RHEA:15757]
  L-homoserine + NADP(+) = L-aspartate 4-semialdehyde + NADPH + H(+) [RHEA:15761]
Step 1 of 4: aspartate kinase (EC 2.7.2.4); homoserine dehydrogenase (EC 1.1.1.3). Genes: LPB303_08430 (A0A176TBZ6)
  L-aspartate + ATP = 4-phospho-L-aspartate + ADP [RHEA:23776]
  L-homoserine + NADP(+) = L-aspartate 4-semialdehyde + NADPH + H(+) [RHEA:15761]
  L-homoserine + NAD(+) = L-aspartate 4-semialdehyde + NADH + H(+) [RHEA:15757]
Step 2 of 4: aspartate-semialdehyde dehydrogenase (EC 1.2.1.11). Genes: asd (LPB303_01155, A0A176TF83)
  L-aspartate 4-semialdehyde + phosphate + NADP(+) = 4-phospho-L-aspartate + NADPH + H(+) [RHEA:24284]
Step 3 of 4: 4-hydroxy-tetrahydrodipicolinate synthase (EC 4.3.3.7). Genes: dapA (LPB303_11080, A0A176TA19)
  L-aspartate 4-semialdehyde + pyruvate = (2S,4S)-4-hydroxy-2,3,4,5-tetrahydrodipicolinate + H2O + H(+) [RHEA:34171]
Step 4 of 4: 4-hydroxy-tetrahydrodipicolinate reductase (EC 1.17.1.8). Genes: dapB (LPB303_12725, A0A176TAC4)
  (S)-2,3,4,5-tetrahydrodipicolinate + NAD(+) + H2O = (2S,4S)-4-hydroxy-2,3,4,5-tetrahydrodipicolinate + NADH + H(+) [RHEA:35323]
  (S)-2,3,4,5-tetrahydrodipicolinate + NADP(+) + H2O = (2S,4S)-4-hydroxy-2,3,4,5-tetrahydrodipicolinate + NADPH + H(+) [RHEA:35331]

Sub-pathway: DL-2,6-diaminopimelate from LL-2,6-diaminopimelate
Step 1 of 1: diaminopimelate epimerase (EC 5.1.1.7). Genes: dapF (LPB303_11840, A0A176T9R2)
  (2S,6S)-2,6-diaminopimelate = meso-2,6-diaminopimelate [RHEA:15393]

Sub-pathway: L-lysine from DL-2,6-diaminopimelate
Step 1 of 1: diaminopimelate decarboxylase (EC 4.1.1.20). Genes: lysA (LPB303_15965, A0A176T0G3)
  meso-2,6-diaminopimelate + H(+) = L-lysine + CO2 [RHEA:15101]
